Pathway: Lipoic acid metabolism - Sphingobacterium mizutaii
KEGG pathway smiz00785
Organism: Sphingobacterium mizutaii (Prokaryotes > Bacteria > Bacteroidota > Sphingobacterium)
The steps and any description are KEGG's general ones. This genome's genes are matched to them by orthology.
Only part of this genome's gene assignments is listed here.
Class: Metabolism > Metabolism of cofactors and vitamins

[Pyruvate oxidation, pyruvate => acetyl-CoA (module M00307, complete in this genome)]
1) Pyruvate + Thiamin diphosphate => 2-(alpha-Hydroxyethyl)thiamine diphosphate. Pyruvate + Thiamin diphosphate <=> 2-(alpha-Hydroxyethyl)thiamine diphosphate + CO2 (R00014, EC 1.2.4.1). Catalysed by pyruvate dehydrogenase E1 component subunit alpha: acoA (4412673_03391); pyruvate dehydrogenase E1 component subunit beta: bfmBAB (4412673_04065).
2) 2-(alpha-Hydroxyethyl)thiamine diphosphate + Enzyme N6-(lipoyl)lysine <=> [Dihydrolipoyllysine-residue acetyltransferase] S-acetyldihydrolipoyllysine + Thiamin diphosphate (R03270, EC 1.2.4.1). Catalysed by pyruvate dehydrogenase E1 component subunit alpha: acoA; pyruvate dehydrogenase E1 component subunit beta: bfmBAB.
3) [Dihydrolipoyllysine-residue acetyltransferase] S-acetyldihydrolipoyllysine => Acetyl-CoA + Enzyme N6-(dihydrolipoyl)lysine. Acetyl-CoA + Enzyme N6-(dihydrolipoyl)lysine <=> CoA + [Dihydrolipoyllysine-residue acetyltransferase] S-acetyldihydrolipoyllysine (R02569, EC 2.3.1.12). Catalysed by pyruvate dehydrogenase E2 component (dihydrolipoyllysine-residue acetyltransferase): pdhC_2 (4412673_03390).
  Alternative to steps 1-3: Pyruvate => Acetyl-CoA. Pyruvate + CoA + NAD+ <=> Acetyl-CoA + CO2 + NADH + H+ (R00209, EC 1.2.1.104). Catalysed by pyruvate dehydrogenase E1 component subunit alpha: acoA; pyruvate dehydrogenase E1 component subunit beta: bfmBAB; dihydrolipoyl dehydrogenase: lpd (4412673_00640), 4412673_00643; pyruvate dehydrogenase E2 component (dihydrolipoyllysine-residue acetyltransferase): pdhC_2.
4) Enzyme N6-(dihydrolipoyl)lysine <=> Enzyme N6-(lipoyl)lysine. Enzyme N6-(dihydrolipoyl)lysine + NAD+ <=> Enzyme N6-(lipoyl)lysine + NADH + H+ (R07618, EC 1.8.1.4). Catalysed by dihydrolipoyl dehydrogenase: lpd, 4412673_00643.

[Lipoic acid biosynthesis, plants and bacteria, octanoyl-ACP => dihydrolipoyl-E2/H (module M00881, complete in this genome)]
1) Octanoyl-[acp] => [Lipoyl-carrier protein E2]-N6-octanoyl-L-lysine. Octanoyl-[acp] + Lipoyl-carrier protein E2 <=> [Lipoyl-carrier protein E2]-N6-octanoyl-L-lysine + Acyl-carrier protein (R12427, EC 2.3.1.181). Catalysed by lipoyl(octanoyl) transferase: lipB (4412673_00370).
2) [Lipoyl-carrier protein E2]-N6-octanoyl-L-lysine => Enzyme N6-(dihydrolipoyl)lysine. [Lipoyl-carrier protein E2]-N6-octanoyl-L-lysine + [Fe-S] cluster scaffold protein carrying a [4Fe-4S]2+ cluster + 2 S-Adenosyl-L-methionine + 2 Reduced [2Fe-2S] ferredoxin + 8 H+ <=> Enzyme N6-(dihydrolipoyl)lysine + [Fe-S] cluster scaffold protein + 2 Hydrogen sulfide + 4 Fe2+ + 2 L-Methionine + 2 5'-Deoxyadenosine + 2 Oxidized [2Fe-2S] ferredoxin (R12423, EC 2.8.1.8). Catalysed by lipoyl synthase: lipA (4412673_03418).
3) From the substrate of step 1: Octanoyl-[acp] => [Glycine cleavage system H]-N6-octanoyl-L-lysine. Octanoyl-[acp] + Glycine cleavage system H <=> [Glycine cleavage system H]-N6-octanoyl-L-lysine + Acyl-carrier protein (R12428, EC 2.3.1.181). Catalysed by lipoyl(octanoyl) transferase: lipB.
4) [Glycine cleavage system H]-N6-octanoyl-L-lysine => Dihydrolipoylprotein. [Glycine cleavage system H]-N6-octanoyl-L-lysine + [Fe-S] cluster scaffold protein carrying a [4Fe-4S]2+ cluster + 2 S-Adenosyl-L-methionine + 2 Reduced [2Fe-2S] ferredoxin + 8 H+ <=> Dihydrolipoylprotein + [Fe-S] cluster scaffold protein + 2 Hydrogen sulfide + 4 Fe2+ + 2 L-Methionine + 2 5'-Deoxyadenosine + 2 Oxidized [2Fe-2S] ferredoxin (R12424, EC 2.8.1.8). Catalysed by lipoyl synthase: lipA.

[Glycine cleavage system (module M00621, complete in this genome)]
1) Glycine + Lipoylprotein <=> [Protein]-S8-aminomethyldihydrolipoyllysine + CO2 (R03425, EC 1.4.4.2). Catalysed by glycine cleavage system P protein (glycine dehydrogenase): gcvP (4412673_00045).
2) [Protein]-S8-aminomethyldihydrolipoyllysine + Tetrahydrofolate <=> Dihydrolipoylprotein + 5,10-Methylenetetrahydrofolate + Ammonia (R04125, EC 2.1.2.10). Catalysed by glycine cleavage system T protein (aminomethyltransferase): gcvT (4412673_00028).
3) Dihydrolipoylprotein <=> Lipoylprotein. Dihydrolipoylprotein + NAD+ <=> Lipoylprotein + NADH + H+ (R03815, EC 1.8.1.4). Catalysed by dihydrolipoyl dehydrogenase: lpd, 4412673_00643.
4) From the substrate of step 2: Glycine + Tetrahydrofolate => Ammonia + 5,10-Methylenetetrahydrofolate. Glycine + Tetrahydrofolate + NAD+ <=> 5,10-Methylenetetrahydrofolate + Ammonia + CO2 + NADH + H+ (R01221, EC 1.4.1.27). Catalysed by glycine cleavage system P protein (glycine dehydrogenase): gcvP; dihydrolipoyl dehydrogenase: lpd, 4412673_00643; glycine cleavage system T protein (aminomethyltransferase): gcvT; glycine cleavage system H protein: gcvH (4412673_04067).

[Further reactions]
  2-Oxoglutarate + Thiamin diphosphate => 3-Carboxy-1-hydroxypropyl-ThPP. 2-Oxoglutarate + Thiamin diphosphate <=> 3-Carboxy-1-hydroxypropyl-ThPP + CO2 (R00621, EC 1.2.4.2). Catalysed by 2-oxoglutarate dehydrogenase E1 component: sucA (4412673_02939).
  3-Carboxy-1-hydroxypropyl-ThPP + Enzyme N6-(lipoyl)lysine <=> [Dihydrolipoyllysine-residue succinyltransferase] S-succinyldihydrolipoyllysine + Thiamin diphosphate (R03316, EC 1.2.4.2). Catalysed by 2-oxoglutarate dehydrogenase E1 component: sucA.
  [Dihydrolipoyllysine-residue succinyltransferase] S-glutaryldihydrolipoyllysine => Enzyme N6-(dihydrolipoyl)lysine + Glutaryl-CoA. Glutaryl-CoA + Enzyme N6-(dihydrolipoyl)lysine <=> CoA + [Dihydrolipoyllysine-residue succinyltransferase] S-glutaryldihydrolipoyllysine (R02571, EC 2.3.1.61). Catalysed by 2-oxoglutarate dehydrogenase E2 component (dihydrolipoamide succinyltransferase): sucB (4412673_02940), pdhC_1 (4412673_03114).
  [Dihydrolipoyllysine-residue succinyltransferase] S-succinyldihydrolipoyllysine => Succinyl-CoA + Enzyme N6-(dihydrolipoyl)lysine. Succinyl-CoA + Enzyme N6-(dihydrolipoyl)lysine <=> CoA + [Dihydrolipoyllysine-residue succinyltransferase] S-succinyldihydrolipoyllysine (R02570, EC 2.3.1.61). Catalysed by 2-oxoglutarate dehydrogenase E2 component (dihydrolipoamide succinyltransferase): sucB, pdhC_1.
  (R)-Lipoate => Lipoyl-AMP. ATP + (R)-Lipoate <=> Diphosphate + Lipoyl-AMP (R07770, EC 6.3.1.20). Catalysed by lipoate---protein ligase: lplJ (4412673_02275).
  Octanoic acid => [Lipoyl-carrier protein E2]-N6-octanoyl-L-lysine. ATP + Octanoic acid + Lipoyl-carrier protein E2 <=> [Lipoyl-carrier protein E2]-N6-octanoyl-L-lysine + AMP + Diphosphate (R12429, EC 6.3.1.20). Catalysed by lipoate---protein ligase: lplJ.
  (R)-Lipoate => Lipoylprotein. ATP + (R)-Lipoate + Glycine cleavage system H <=> Lipoylprotein + AMP + Diphosphate (R12433, EC 6.3.1.20). Catalysed by lipoate---protein ligase: lplJ.
  Dihydrolipoate => Dihydrolipoyl-AMP. ATP + Dihydrolipoate <=> Dihydrolipoyl-AMP + Diphosphate (R12434). Catalysed by lipoate---protein ligase: lplJ.
  (R)-Lipoate => Enzyme N6-(lipoyl)lysine. ATP + (R)-Lipoate + Lipoyl-carrier protein E2 <=> Enzyme N6-(lipoyl)lysine + AMP + Diphosphate (R12449, EC 6.3.1.20). Catalysed by lipoate---protein ligase: lplJ.

[Modules complete in this genome]
  Glycine cleavage system (M00621)
  Pyruvate oxidation, pyruvate => acetyl-CoA (M00307)
  Lipoic acid biosynthesis, plants and bacteria, octanoyl-ACP => dihydrolipoyl-E2/H (M00881)
